Organism: Zea mays
Source: MapMan bin assignment (PLAZA 5.0)

TRNA dihydrouridine synthase (4):
- LOC100193915 (uncharacterized LOC100193915)
- LOC100273106 (uncharacterized LOC100273106)
- LOC100274382 (FMN-linked oxidoreductase superfamily protein)
- LOC100279244 (uncharacterized LOC100279244)

MapMan bin: RNA processing > RNA modification > dihydrouridylation
Identifier: 16.5.4
Parent bin: RNA processing > RNA modification
Child terms with annotated genes: RNA processing > RNA modification > dihydrouridylation > tRNA dihydrouridine synthase (4)
